# Phytohormone action > auxin > transport > auxin efflux transporter (ABCB19)

Organism: Brassica rapa
Source: MapMan bin assignment (PLAZA 5.0)

Genes assigned to this bin (2):
- BraA09t36020Z
- BraA06t26947Z

Identifier: 11.2.4.3
Parent bin: Phytohormone action > auxin > transport
